Organism: Triticum turgidum
Source: MapMan bin assignment (PLAZA 5.0)

Component VPS23 (1):
TRITD5Bv1G185700

Component VPS28 (2):
TRITD3Av1G201290, TRITD3Bv1G178970

Component VPS37 (2):
TRITD4Av1G001030, TRITD4Bv1G175000

Auxiliary VPS23-interacting component SH3P2 (4):
TRITD2Av1G229280, TRITD1Bv1G119110, TRITD1Av1G115850, TRITD2Bv1G190810

MapMan bin: Vesicle trafficking > endocytic trafficking > ESCRT-mediated sorting > ESCRT-I complex
Identifier: 22.4.1.1
Parent bin: Vesicle trafficking > endocytic trafficking > ESCRT-mediated sorting
Child terms with annotated genes: Vesicle trafficking > endocytic trafficking > ESCRT-mediated sorting > ESCRT-I complex > component VPS23 (1); Vesicle trafficking > endocytic trafficking > ESCRT-mediated sorting > ESCRT-I complex > component VPS28 (2); Vesicle trafficking > endocytic trafficking > ESCRT-mediated sorting > ESCRT-I complex > component VPS37 (2); Vesicle trafficking > endocytic trafficking > ESCRT-mediated sorting > ESCRT-I complex > auxiliary VPS23-interacting component SH3P2 (4)
